Organism: Trifolium pratense
Source: MapMan bin assignment (PLAZA 5.0)

Genes assigned to this bin (1):
- TPR.G25688

MapMan bin: RNA processing > RNA modification > N6-threonylcarbamoylation > KEOPS/EKC threonylcarbamoyl-AMP synthase complex > component BUD32
Identifier: 16.5.2.2.2
Parent bin: RNA processing > RNA modification > N6-threonylcarbamoylation > KEOPS/EKC threonylcarbamoyl-AMP synthase complex
